Ent-kaurene biosynthesis

Organism: Humulus lupulus
Source: Plant Reactome R-HLH-1119348; GO: ent-kaurene biosynthetic process (GO:0033332)

Inferred computationally, by protein orthology, from the curated rice pathway; names of forms and residue numbers follow that pathway's proteins.

Parent pathway: Secondary metabolism

Steps in order:

Reaction 1: ent-copalyl diphosphate synthase
Inputs: geranylgeranyl diphosphate
Outputs: ent-copalyl diphosphate
Compartment: plastid stroma
Enzyme or catalyst: HUMLU_hap_000069F_014.g4.t2 [chloroplast], ent-copalyl diphosphate synthase activity (EC 5.5.1.13)
Where:
  geranylgeranyl diphosphate = 2-trans,6-trans,10-trans-geranylgeranyl diphosphate
  ent-copalyl diphosphate = 5beta,9alpha,10alpha-labda-8(20),13-dien-15-yl diphosphate
Leads to: step 2

Reaction 2: Ent-kaurene synthase
Inputs: ent-copalyl diphosphate [plastid stroma]
Outputs: PPi [chloroplast] + ent-kaur-16-ene [plastid stroma]
Enzyme or catalyst: HUMLU_hap_001114F_001.g1.t1 [chloroplast], ent-kaurene synthase activity (EC 4.2.3.19)
Where:
  ent-kaur-16-ene = ent-kaurene

Genes (2): HUMLU_hap_000069F_014.g4.t2, HUMLU_hap_001114F_001.g1.t1